Organism: Desertihabitans brevis. Proteins placed by automatic annotation (unreviewed entries).

Sub-pathway: 4-amino-2-methyl-5-diphosphomethylpyrimidine from 5-amino-1-(5-phospho-D-ribosyl)imidazole
Step 2 of 3: hydroxymethylpyrimidine kinase (EC 2.7.1.49); phosphooxymethylpyrimidine kinase (EC 2.7.4.7). Genes: thiD (DT076_03035, A0A367YZS2)
  4-amino-5-hydroxymethyl-2-methylpyrimidine + ATP = 4-amino-2-methyl-5-(phosphooxymethyl)pyrimidine + ADP + H(+) [RHEA:23096]
  4-amino-2-methyl-5-(phosphooxymethyl)pyrimidine + ATP = 4-amino-2-methyl-5-(diphosphooxymethyl)pyrimidine + ADP [RHEA:19893]

Sub-pathway: thiamine phosphate from 4-amino-2-methyl-5-diphosphomethylpyrimidine and 4-methyl-5-(2-phosphoethyl)-thiazole
Step 1 of 1: thiamine phosphate synthase (EC 2.5.1.3). Genes: thiE (DT076_15035, A0A367YRX7)
  4-methyl-5-(2-phosphooxyethyl)-thiazole + 4-amino-2-methyl-5-(diphosphooxymethyl)pyrimidine + H(+) = thiamine phosphate + diphosphate [RHEA:22328]
  2-[(2R,5Z)-2-carboxy-4-methylthiazol-5(2H)-ylidene]ethyl phosphate + 4-amino-2-methyl-5-(diphosphooxymethyl)pyrimidine + 2 H(+) = thiamine phosphate + CO2 + diphosphate [RHEA:47844]
  2-(2-carboxy-4-methylthiazol-5-yl)ethyl phosphate + 4-amino-2-methyl-5-(diphosphooxymethyl)pyrimidine + 2 H(+) = thiamine phosphate + CO2 + diphosphate [RHEA:47848]

Sub-pathway: thiamine diphosphate from thiamine phosphate
Step 1 of 1: thiamine-phosphate kinase (EC 2.7.4.16). Genes: thiL (DT076_03040, A0A367YZT6)
  thiamine phosphate + ATP = thiamine diphosphate + ADP [RHEA:15913]

Not placed at a step:
Member: glycine oxidase (EC 1.4.3.19). Genes: thiO (DT076_15015, A0A367YS11)
  glycine + O2 + H2O = glyoxylate + H2O2 + NH4(+) [RHEA:11532]
Member: thiazole synthase (EC 2.8.1.10). Genes: DT076_15005 (A0A367YUH1)
  [ThiS sulfur-carrier protein]-C-terminal-Gly-aminoethanethioate + 2-iminoacetate + 1-deoxy-D-xylulose 5-phosphate = [ThiS sulfur-carrier protein]-C-terminal Gly-Gly + 2-[(2R,5Z)-2-carboxy-4-methylthiazol-5(2H)-ylidene]ethyl phosphate + 2 H2O + H(+) [RHEA:26297]
Member: aminopyrimidine aminohydrolase (EC 3.5.99.2). Genes: tenA (DT076_15890, A0A367YRN3), DT076_15325 (A0A367YRZ8)
  4-amino-5-aminomethyl-2-methylpyrimidine + H2O = 4-amino-5-hydroxymethyl-2-methylpyrimidine + NH4(+) [RHEA:31799]
  thiamine + H2O = 5-(2-hydroxyethyl)-4-methylthiazole + 4-amino-5-hydroxymethyl-2-methylpyrimidine + H(+) [RHEA:17509]

Pathway: thiamine diphosphate biosynthesis (cofactor biosynthesis) in Desertihabitans brevis.
